Organism: Helianthus annuus
Source: MapMan bin assignment (PLAZA 5.0)

Genes assigned to this bin (2):
- HanXRQChr04g0096761
- HanXRQChr03g0061551

MapMan bin: Protein biosynthesis > mRNA quality control > NMD Nonsense-Mediated Decay > effector protein (SMG7)
Identifier: 17.3.2.6
Parent bin: Protein biosynthesis > mRNA quality control > NMD Nonsense-Mediated Decay
